A KEGG organism pathway
Organism: Pandoraea pnomenusa RB38 (Prokaryotes > Bacteria > Betaproteobacteria > Pandoraea)
The steps and any description are KEGG's general ones. This genome's genes are matched to them by orthology.

[Reaction sequence 1]
1. L-Aspartate => Iminoaspartate. L-Aspartate + Oxygen <=> Iminoaspartate + Hydrogen peroxide (R00481, EC 1.4.3.16). Catalysed by L-aspartate oxidase: DA70_21465. Alternatively: L-Aspartate + NAD+ <=> Iminoaspartate + NADH + H+ (R07410, EC 1.4.1.21). Catalysed by aspartate dehydrogenase: DA70_10545. Alternatively: L-Aspartate + NADP+ <=> Iminoaspartate + NADPH + H+ (R07407, EC 1.4.1.21). Catalysed by aspartate dehydrogenase: DA70_10545.
2. Iminoaspartate => Quinolinate. Quinolinate + 2 H2O + Orthophosphate <=> Iminoaspartate + Glycerone phosphate (R04292, EC 2.5.1.72). Catalysed by quinolinate synthase: DA70_21455.
3. Quinolinate => Nicotinate D-ribonucleotide. Nicotinate D-ribonucleotide + Diphosphate + CO2 <=> Quinolinate + 5-Phospho-alpha-D-ribose 1-diphosphate (R03348, EC 2.4.2.19). Catalysed by nicotinate-nucleotide pyrophosphorylase (carboxylating): DA70_21460.
4. Nicotinate D-ribonucleotide <=> Deamino-NAD+. ATP + Nicotinate D-ribonucleotide <=> Diphosphate + Deamino-NAD+ (R03005, EC 2.7.7.18). Catalysed by nicotinate-nucleotide adenylyltransferase: DA70_21875.
5. Deamino-NAD+ => NAD+. ATP + Deamino-NAD+ + L-Glutamine + H2O <=> AMP + Diphosphate + NAD+ + L-Glutamate (R00257, EC 6.3.5.1). Catalysed by NAD+ synthase (glutamine-hydrolysing): nadE (DA70_09855).

[Further reactions]
* 2,5-Dihydroxypyridine => N-Formylmaleamic acid. 2,5-Dihydroxypyridine + Oxygen <=> N-Formylmaleamic acid (R09125, EC 1.13.11.9). Catalysed by 2,5-dihydroxypyridine 5,6-dioxygenase: DA70_23280.
* Maleic acid <=> Fumarate (R01087, EC 5.2.1.1). Catalysed by maleate isomerase: DA70_00460, DA70_08940, DA70_22310.
* Succinate semialdehyde => Succinate. Succinate semialdehyde + NAD+ + H2O <=> Succinate + NADH + H+ (R00713, EC 1.2.1.16). Catalysed by succinate-semialdehyde dehydrogenase / glutarate-semialdehyde dehydrogenase: gabD (DA70_00860), gabD (DA70_10810), DA70_12610, gabD (DA70_23530).
* Succinate semialdehyde => Succinate. Succinate semialdehyde + NADP+ + H2O <=> Succinate + NADPH + H+ (R00714, EC 1.2.1.16, 1.2.1.79). Catalysed by succinate-semialdehyde dehydrogenase / glutarate-semialdehyde dehydrogenase: gabD, DA70_12610.
* Nicotinate D-ribonucleotide <=> Nicotinate. Nicotinate D-ribonucleotide + Diphosphate + ADP + Orthophosphate <=> Nicotinate + 5-Phospho-alpha-D-ribose 1-diphosphate + ATP + H2O + H+ (R01724, EC 6.3.4.21). Catalysed by nicotinate phosphoribosyltransferase: DA70_20400.
* Nicotinate D-ribonucleotide => Nicotinate D-ribonucleoside. Nicotinate D-ribonucleotide + H2O <=> Nicotinate D-ribonucleoside + Orthophosphate (R03346, EC 3.1.3.5). Catalysed by 5'-nucleotidase: DA70_12465; 5'/3'-nucleotidase: DA70_06430.
* Nicotinamide => Nicotinate. Nicotinamide + H2O <=> Nicotinate + Ammonia (R01268, EC 3.5.1.19). Catalysed by nicotinamidase/pyrazinamidase: DA70_02955.
* Nicotinamide D-ribonucleotide <=> NAD+. ATP + Nicotinamide D-ribonucleotide <=> Diphosphate + NAD+ (R00137, EC 2.7.7.18). Catalysed by nicotinate-nucleotide adenylyltransferase: DA70_21875.
* NAD+ => NADP+. ATP + NAD+ <=> ADP + NADP+ (R00104, EC 2.7.1.23). Catalysed by NAD+ kinase: ppnK (DA70_21020).
* NAD+ <=> NADP+. NADPH + NAD+ + H+ <=> NADP+ + NADH + H+ (R13176, EC 7.1.1.1). Catalysed by proton-translocating NAD(P)+ transhydrogenase subunit alpha: DA70_08410, DA70_08415, DA70_12140, DA70_12145; proton-translocating NAD(P)+ transhydrogenase subunit beta: DA70_08405, DA70_12150.
* Nicotinamide D-ribonucleotide => Nicotinate D-ribonucleotide. Nicotinamide D-ribonucleotide + H2O <=> Nicotinate D-ribonucleotide + Ammonia (R02322, EC 3.5.1.42). Catalysed by nicotinamide-nucleotide amidase: DA70_19325.
* Nicotinamide D-ribonucleotide => Nicotinamide-beta-riboside. Nicotinamide D-ribonucleotide + H2O <=> Nicotinamide-beta-riboside + Orthophosphate (R02323, EC 3.1.3.5). Catalysed by 5'-nucleotidase: DA70_12465; 5'/3'-nucleotidase: DA70_06430.

Name of this pathway: Nicotinate and nicotinamide metabolism - Pandoraea pnomenusa RB38
KEGG pathway ppno00760
Class: Metabolism > Metabolism of cofactors and vitamins

[Modules complete in this genome]
* NAD biosynthesis, aspartate => quinolinate => NAD (M00115)
